NADH dehydrogenase in Candidatus Electrothrix communis

Genome GCA_030644725.1 (Thermodesulfobacteriota); 13 of 15 orthologous groups present.

- NuoD, NADH:ubiquinone oxidoreductase 49 kD subunit (chain D) (COG0649; EC 7.1.1.2): QTN59_04960 (WLE98183.1, 391 aa)
  a ubiquinone + NADH + 5 H(+)(in) = a ubiquinol + NAD(+) + 4 H(+)(out)
- NuoK, NADH:ubiquinone oxidoreductase subunit 11 or 4L (chain K) (COG0713; EC 7.1.1.2): QTN59_04985 (WLE98188.1, 101 aa)
  a ubiquinone + NADH + 5 H(+)(in) = a ubiquinol + NAD(+) + 4 H(+)(out)
- NuoA, NADH:ubiquinone oxidoreductase subunit 3 (chain A) (COG0838; EC 7.1.1.2): QTN59_06510 (WLE98486.1, 127 aa)
  a ubiquinone + NADH + 5 H(+)(in) = a ubiquinol + NAD(+) + 4 H(+)(out)
- NuoJ, NADH:ubiquinone oxidoreductase subunit 6 (chain J) (COG0839; EC 7.1.1.2): QTN59_04980 (WLE98187.1, 176 aa)
  a ubiquinone + NADH + 5 H(+)(in) = a ubiquinol + NAD(+) + 4 H(+)(out)
- NuoC, NADH:ubiquinone oxidoreductase 27 kD subunit (chain C) (COG0852; EC 7.1.1.2): QTN59_06520 (WLE99275.1, 208 aa)
  a ubiquinone + NADH + 5 H(+)(in) = a ubiquinol + NAD(+) + 4 H(+)(out)
- NuoH, NADH:ubiquinone oxidoreductase subunit 1 (chain H) (COG1005; EC 7.1.1.2): QTN59_04965 (WLE98184.1, 361 aa)
  a ubiquinone + NADH + 5 H(+)(in) = a ubiquinol + NAD(+) + 4 H(+)(out)
- NuoN, NADH:ubiquinone oxidoreductase subunit 2 (chain N) (COG1007; EC 7.1.1.2): QTN59_05015 (WLE98194.1, 475 aa)
  a ubiquinone + NADH + 5 H(+)(in) = a ubiquinol + NAD(+) + 4 H(+)(out)
- NuoM, NADH:ubiquinone oxidoreductase subunit 4 (chain M) (COG1008; EC 7.1.1.2): QTN59_05010 (WLE98193.1, 503 aa)
  a ubiquinone + NADH + 5 H(+)(in) = a ubiquinol + NAD(+) + 4 H(+)(out)
- NuoL, Membrane H+-translocase/NADH:ubiquinone oxidoreductase subunit 5 (chain L)/Multisubunit Na+/H+ antiporter, MnhA subunit (COG1009; EC 7.1.1.2): QTN59_04990 (WLE98189.1, 650 aa)
  a ubiquinone + NADH + 5 H(+)(in) = a ubiquinol + NAD(+) + 4 H(+)(out)
- NuoG, NADH dehydrogenase/NADH:ubiquinone oxidoreductase 75 kD subunit (chain G) (COG1034; EC 7.1.1.2): QTN59_07585 (WLE98692.1, 269 aa)
  a ubiquinone + NADH + 5 H(+)(in) = a ubiquinol + NAD(+) + 4 H(+)(out)
- NuoI, Formate hydrogenlyase subunit 6/NADH:ubiquinone oxidoreductase 23 kD subunit (chain I) (COG1143; EC 7.1.1.2): QTN59_02355 (WLE97684.1, 179 aa), QTN59_04975 (WLE98186.1, 167 aa), QTN59_05065 (WLE98204.1, 785 aa), QTN59_05080 (WLE98207.1, 546 aa), QTN59_08415 (WLE98850.1, 406 aa), QTN59_08475 (WLE98862.1, 247 aa)
  a ubiquinone + NADH + 5 H(+)(in) = a ubiquinol + NAD(+) + 4 H(+)(out)
- NuoF, NADH:ubiquinone oxidoreductase, NADH-binding 51 kD subunit (chain F) (COG1894; EC 7.1.1.2): QTN59_07580 (WLE98691.1, 608 aa)
  a ubiquinone + NADH + 5 H(+)(in) = a ubiquinol + NAD(+) + 4 H(+)(out)
- NuoE, NADH:ubiquinone oxidoreductase 24 kD subunit (chain E) (COG1905; EC 7.1.1.2): QTN59_07580 (WLE98691.1, 608 aa)
  a ubiquinone + NADH + 5 H(+)(in) = a ubiquinol + NAD(+) + 4 H(+)(out)
Not found in this genome: NuoB (COG0377), NDUFA12 (COG3761)
